Organism: Lonicera japonica
Source: MapMan bin assignment (PLAZA 5.0)

Genes assigned to this bin (1):
- Lj1A1187G43

MapMan bin: Lipid metabolism > lipid degradation > sphingolipid degradation > ceramidase activities > alkaline ceramidase (TOD1)
Identifier: 5.7.5.2.3
Parent bin: Lipid metabolism > lipid degradation > sphingolipid degradation > ceramidase activities
